Organism: Heliomicrobium modesticaldum Ice1. Proteins placed by automatic annotation (unreviewed entries).

Sub-pathway: L-glutamate 5-semialdehyde from L-glutamate
Step 1 of 2: glutamate 5-kinase (EC 2.7.2.11). Genes: proB (HM1_2703, B0TBV9)
  L-glutamate + ATP = L-glutamyl 5-phosphate + ADP [RHEA:14877]

Sub-pathway: L-proline from L-glutamate 5-semialdehyde
Step 1 of 1: pyrroline-5-carboxylate reductase (EC 1.5.1.2). Genes: proC (HM1_2091, B0TGN7)
  L-proline + NADP(+) = (S)-1-pyrroline-5-carboxylate + NADPH + 2 H(+) [RHEA:14109]
  L-proline + NAD(+) = (S)-1-pyrroline-5-carboxylate + NADH + 2 H(+) [RHEA:14105]

Pathway: L-proline biosynthesis (amino-acid biosynthesis) in Heliomicrobium modesticaldum Ice1.
